Pathway: Chloroalkane and chloroalkene degradation - Paraurantiacibacter namhicola
KEGG pathway anh00625
Organism: Paraurantiacibacter namhicola (Prokaryotes > Bacteria > Alphaproteobacteria > Paraurantiacibacter)
The steps and any description are KEGG's general ones. This genome's genes are matched to them by orthology.
Class: Metabolism > Xenobiotics biodegradation and metabolism

[Reactions]
  Chloroacetaldehyde => Chloroacetic acid. Chloroacetaldehyde + NAD+ + H2O <=> Chloroacetic acid + NADH + H+ (R05286, EC 1.2.1.3). Catalysed by aldehyde dehydrogenase (NAD+): gbsA (A6F65_00121), yfmT (A6F65_02545).
  trans-3-Chloro-2-propene-1-ol => trans-3-Chloroallyl aldehyde. trans-3-Chloro-2-propene-1-ol + NAD+ <=> trans-3-Chloroallyl aldehyde + NADH + H+ (R05233, EC 1.1.1.1). Catalysed by S-(hydroxymethyl)glutathione dehydrogenase / alcohol dehydrogenase: flhA (A6F65_00758).
  trans-3-Chloroallyl aldehyde => trans-3-Chloroacrylic acid. trans-3-Chloroallyl aldehyde + H2O <=> trans-3-Chloroacrylic acid + 2 H+ (R05237, EC 1.2.1.3). Catalysed by aldehyde dehydrogenase (NAD+): gbsA, yfmT.
  cis-3-Chloro-2-propene-1-ol => cis-3-Chloroallyl aldehyde. cis-3-Chloro-2-propene-1-ol + NAD+ <=> cis-3-Chloroallyl aldehyde + NADH + H+ (R05234, EC 1.1.1.1). Catalysed by S-(hydroxymethyl)glutathione dehydrogenase / alcohol dehydrogenase: flhA.
  cis-3-Chloroallyl aldehyde => cis-3-Chloroacrylic acid. cis-3-Chloroallyl aldehyde + H2O <=> cis-3-Chloroacrylic acid + 2 H+ (R05238, EC 1.2.1.3). Catalysed by aldehyde dehydrogenase (NAD+): gbsA, yfmT.
